# Thiamine metabolism - Methyloligella sp. GL2
KEGG pathway metg00730
Organism: Methyloligella sp. GL2 (Prokaryotes > Bacteria > Alphaproteobacteria > Methyloligella)
Derived from the reference map by orthology, which does not show that the pathway is active here.
Class: Metabolism > Metabolism of cofactors and vitamins

Thiamine biosynthesis, prokaryotes, AIR (+ DXP/glycine) => TMP/TPP (module M00895, partly present):
(1) Sulfur-carrier protein => Adenylyl-[sulfur-carrier protein]. Reaction R07459. No gene is listed for this step.
(2) Adenylyl-[sulfur-carrier protein] => Thiocarboxy-[sulfur-carrier protein]. Reaction R07461. No gene is listed for this step.
(3) New starting compound: Glycine => Iminoglycine. Glycine + Oxygen <=> Iminoglycine + Hydrogen peroxide (R07463, EC 1.4.3.19). Catalysed by glycine oxidase: HT051_04310.
(4) 1-Deoxy-D-xylulose 5-phosphate + Iminoglycine + Thiocarboxy-[sulfur-carrier protein] => 2-[(2R,5Z)-2-Carboxy-4-methylthiazol-5(2H)-ylidene]ethyl phosphate. 1-Deoxy-D-xylulose 5-phosphate + Iminoglycine + Thiocarboxy-[sulfur-carrier protein] <=> 2-[(2R,5Z)-2-Carboxy-4-methylthiazol-5(2H)-ylidene]ethyl phosphate + Sulfur-carrier protein + 2 H2O (R10247, EC 2.8.1.10). Catalysed by thiazole synthase: HT051_04300.
(5) 2-[(2R,5Z)-2-Carboxy-4-methylthiazol-5(2H)-ylidene]ethyl phosphate => 2-(2-Carboxy-4-methylthiazol-5-yl)ethyl phosphate. Reaction R09977. No gene is listed for this step.
(6) New starting compound: Aminoimidazole ribotide => 4-Amino-2-methyl-5-(phosphooxymethyl)pyrimidine. Aminoimidazole ribotide + S-Adenosyl-L-methionine <=> 4-Amino-2-methyl-5-(phosphooxymethyl)pyrimidine + 5'-Deoxyadenosine + L-Methionine + Formate + CO (R03472, EC 4.1.99.17). Catalysed by phosphomethylpyrimidine synthase: thiC (HT051_05460).
(7) 4-Amino-2-methyl-5-(phosphooxymethyl)pyrimidine => 4-Amino-5-hydroxymethyl-2-methylpyrimidine diphosphate. ATP + 4-Amino-2-methyl-5-(phosphooxymethyl)pyrimidine <=> ADP + 4-Amino-5-hydroxymethyl-2-methylpyrimidine diphosphate (R04509, EC 2.7.4.7). Catalysed by hydroxymethylpyrimidine/phosphomethylpyrimidine kinase: thiD (HT051_10805).
(8) 4-Amino-5-hydroxymethyl-2-methylpyrimidine diphosphate + 2-(2-Carboxy-4-methylthiazol-5-yl)ethyl phosphate => Thiamin monophosphate. 4-Amino-5-hydroxymethyl-2-methylpyrimidine diphosphate + 2-(2-Carboxy-4-methylthiazol-5-yl)ethyl phosphate <=> Thiamin monophosphate + Diphosphate + CO2 (R10712, EC 2.5.1.3). Catalysed by thiamine-phosphate pyrophosphorylase: HT051_04295, HT051_04770.
(9) Thiamin monophosphate => Thiamin diphosphate. ATP + Thiamin monophosphate <=> ADP + Thiamin diphosphate (R00617, EC 2.7.4.16). Catalysed by thiamine-monophosphate kinase: thiL (HT051_09135).

Thiamine salvage pathway, HMP/HET => TMP (module M00899, partly present):
(1) 5-(2-Hydroxyethyl)-4-methylthiazole => 4-Methyl-5-(2-phosphooxyethyl)thiazole. Reaction R04448. No gene is listed for this step.
(2) New starting compound: 4-Amino-5-hydroxymethyl-2-methylpyrimidine => 4-Amino-2-methyl-5-(phosphooxymethyl)pyrimidine. ATP + 4-Amino-5-hydroxymethyl-2-methylpyrimidine <=> ADP + 4-Amino-2-methyl-5-(phosphooxymethyl)pyrimidine (R03471, EC 2.7.1.49). Catalysed by hydroxymethylpyrimidine/phosphomethylpyrimidine kinase: thiD.
(3) 4-Amino-2-methyl-5-(phosphooxymethyl)pyrimidine => 4-Amino-5-hydroxymethyl-2-methylpyrimidine diphosphate. Reaction R04509 (thiD), as in step 7 of module M00895.
(4) 4-Amino-5-hydroxymethyl-2-methylpyrimidine diphosphate + 4-Methyl-5-(2-phosphooxyethyl)thiazole => Thiamin monophosphate. 4-Amino-5-hydroxymethyl-2-methylpyrimidine diphosphate + 4-Methyl-5-(2-phosphooxyethyl)thiazole <=> Diphosphate + Thiamin monophosphate (R03223, EC 2.5.1.3). Catalysed by thiamine-phosphate pyrophosphorylase: HT051_04295, HT051_04770.

Further reactions:
* Thiamin diphosphate => Thiamin triphosphate. Thiamin diphosphate + ADP <=> Thiamin triphosphate + AMP (R11319, EC 2.7.4.3). Catalysed by adenylate kinase: HT051_07920.
* D-Glyceraldehyde 3-phosphate + Pyruvate => 1-Deoxy-D-xylulose 5-phosphate. Pyruvate + D-Glyceraldehyde 3-phosphate <=> 1-Deoxy-D-xylulose 5-phosphate + CO2 (R05636, EC 2.2.1.7). Catalysed by 1-deoxy-D-xylulose-5-phosphate synthase: HT051_12880.
* [Enzyme]-cysteine + L-Cysteine => [Enzyme]-S-sulfanylcysteine. [Enzyme]-cysteine + L-Cysteine <=> [Enzyme]-S-sulfanylcysteine + L-Alanine (R07460, EC 2.8.1.7). Catalysed by cysteine desulfurase: HT051_10315.
